L-cysteine biosynthesis in Thermanaerosceptrum fracticalcis

Class: Amino-acid biosynthesis. Proteins placed by automatic annotation (unreviewed entries).

Sub-pathway: L-cysteine from L-serine
Step 1 of 2: serine O-acetyltransferase (EC 2.3.1.30). Genes: cysE (BR63_14690, A0A7G6E5R9)
  L-serine + acetyl-CoA = O-acetyl-L-serine + CoA [RHEA:24560]
Step 2 of 2: cysteine synthase (EC 2.5.1.47). Genes: cysK (BR63_00435, A0A7G6DYM4)
  O-acetyl-L-serine + hydrogen sulfide = L-cysteine + acetate [RHEA:14829]
